Organism: Fraxinus excelsior (European ash)

Inferred computationally, by protein orthology, from the curated rice pathway; names of forms and residue numbers follow that pathway's proteins.

Steps, following the curated links (steps without a link are placed after those that make their inputs):

(1) Conversion of uracil to dihydrouracil
NADPH + Ura → 5,6-Dihydrouracil + NADP+
Location: plastid stroma
Enzyme or catalyst: Homologues of dihydropyrimidine dehydrogenase, dihydropyrimidine dehydrogenase (NADP+) activity (EC 1.3.1.2)
Where:
  Ura = uracil
  Homologues of dihydropyrimidine dehydrogenase = any of FRAEX38873_v2_000328160, FRAEX38873_v2_000267420

(2) Conversion of dihydrouracil to ureidopropionate
H2O + 5,6-Dihydrouracil → UPROP
Location: cytosol
Enzyme or catalyst: Homologues of dihydropyrimidinase, dihydropyrimidinase activity (EC 3.5.2.2)
Where:
  UPROP = N-carbamoyl-beta-alaninate
  Homologues of dihydropyrimidinase = any of FRAEX38873_v2_000338560, FRAEX38873_v2_000071520
Next: step 3

(3) Formation of Beta-alanine from ureidopropionate
H2O + UPROP → NH3 + CO2 + b-Ala
Location: cytosol
Enzyme or catalyst: FRAEX38873_v2_000199180, beta-ureidopropionase activity (EC 3.5.1.6)
Where:
  b-Ala = beta-alanine zwitterion

Genes (5): FRAEX38873_v2_000071520, FRAEX38873_v2_000199180, FRAEX38873_v2_000267420, FRAEX38873_v2_000328160, FRAEX38873_v2_000338560

Name of the pathway: Beta-alanine biosynthesis III
Plant Reactome R-FEX-1119297; GO: beta-alanine biosynthetic process (GO:0019483)

Parent pathway: Amino acid biosynthesis